Organism: Cognaticolwellia beringensis NB097-1, genome GCF_002076895.1 (Gammaproteobacteria); 1 of 2 orthologous groups of one pathway present.

- AsnB, Asparagine synthetase B (glutamine-hydrolyzing) (COG0367; EC 6.3.5.4): B5D82_RS18365 (WP_081153746.1, 554 aa)
  L-aspartate + L-glutamine + ATP + H2O = L-asparagine + L-glutamate + AMP + diphosphate + H(+)
Not found in this genome: AsnA (COG2502)

Pathway or system: Asparagine biosynthesis.
